UMP biosynthesis via salvage pathway in Aliiglaciecola lipolytica E3

Class: Pyrimidine metabolism. Proteins placed by automatic annotation (unreviewed entries).

Sub-pathway: UMP from uracil
Step 1 of 1: uracil phosphoribosyltransferase (EC 2.4.2.9). Genes: upp (GLIP_3762, K6YIF6)
  UMP + diphosphate = 5-phospho-alpha-D-ribose 1-diphosphate + uracil [RHEA:13017]

Sub-pathway: UMP from uridine
Step 1 of 1: uridine/cytidine kinase (EC 2.7.1.48). Genes: udk (GLIP_2808, K6X481)
  cytidine + ATP = CMP + ADP + H(+) [RHEA:24674]
  uridine + ATP = UMP + ADP + H(+) [RHEA:16825]
